Organism: Caldicellulosiruptor acetigenus I77R1B. Proteins placed by automatic annotation (unreviewed entries).

Member: beta-ketoacyl-[acyl-carrier-protein] synthase III (EC 2.3.1.180); branched-chain beta-ketoacyl-[acyl-carrier-protein] synthase (EC 2.3.1.300). Genes: fabH (Calkr_1137, E4S6N0)
  malonyl-[ACP] + acetyl-CoA + H(+) = 3-oxobutanoyl-[ACP] + CO2 + CoA [RHEA:12080]
  2-methylpropanoyl-CoA + malonyl-[ACP] + H(+) = 4-methyl-3-oxopentanoyl-[ACP] + CO2 + CoA [RHEA:42268]
  3-methylbutanoyl-CoA + malonyl-[ACP] + H(+) = 5-methyl-3-oxohexanoyl-[ACP] + CO2 + CoA [RHEA:42272]
  (2S)-2-methylbutanoyl-CoA + malonyl-[ACP] + H(+) = (4S)-4-methyl-3-oxohexanoyl-[ACP] + CO2 + CoA [RHEA:42276]
Member: 3-oxoacyl-[acyl-carrier-protein] reductase (EC 1.1.1.100). Genes: Calkr_1139 (E4S6N2)
  a (3R)-hydroxyacyl-[ACP] + NADP(+) = a 3-oxoacyl-[ACP] + NADPH + H(+) [RHEA:17397]
Member: beta-ketoacyl-[acyl-carrier-protein] synthase I (EC 2.3.1.41); beta-ketoacyl-[acyl-carrier-protein] synthase II (EC 2.3.1.179). Genes: Calkr_1141 (E4S6N4)
  a fatty acyl-[ACP] + malonyl-[ACP] + H(+) = a 3-oxoacyl-[ACP] + holo-[ACP] + CO2 [RHEA:22836]
  (9Z)-hexadecenoyl-[ACP] + malonyl-[ACP] + H(+) = 3-oxo-(11Z)-octadecenoyl-[ACP] + holo-[ACP] + CO2 [RHEA:55040]
Other members. Genes: acpP (Calkr_1140, E4S6N3)

Pathway: fatty acid biosynthesis (lipid metabolism) in Caldicellulosiruptor acetigenus I77R1B.
